A KEGG organism pathway
Organism: Microbacterium caowuchunii (Prokaryotes > Bacteria > Actinomycetota > Microbacterium)
Projected from a reference pathway through KEGG orthologs, so not all of it need apply to this organism.

## Reaction sequence 1 (genes listed for only part of it)
(1) Acetyl-CoA + Oxaloacetate <=> Citrate. Citrate + CoA <=> Acetyl-CoA + H2O + Oxaloacetate (R00351, EC 2.3.3.1, 2.3.3.5). Catalysed by citrate synthase: F6J84_05655; 2-methylcitrate synthase: F6J84_13540.
(2) Citrate <=> cis-Aconitate. Citrate <=> cis-Aconitate + H2O (R01325, EC 4.2.1.3). Catalysed by aconitate hydratase A / 2-methylisocitrate dehydratase: F6J84_08185.
(3) cis-Aconitate <=> Isocitrate. Isocitrate <=> cis-Aconitate + H2O (R01900, EC 4.2.1.3). Catalysed by aconitate hydratase A / 2-methylisocitrate dehydratase: F6J84_08185.
(4) Isocitrate => Glyoxylate. Isocitrate <=> Succinate + Glyoxylate (R00479, EC 4.1.3.1). Catalysed by isocitrate/methylisocitrate lyase: F6J84_03250.
(5) Acetyl-CoA + Glyoxylate <=> (S)-Malate. (S)-Malate + CoA <=> Acetyl-CoA + H2O + Glyoxylate (R00472, EC 2.3.3.9). Catalysed by malate synthase: aceB (F6J84_03255).
(6) (S)-Malate <=> Oxaloacetate. Reaction R00342. No gene is listed for this step.

## Further reactions
- Acetyl-CoA => Acetoacetyl-CoA. 2 Acetyl-CoA <=> CoA + Acetoacetyl-CoA (R00238, EC 2.3.1.9). Catalysed by acetyl-CoA C-acetyltransferase: F6J84_06290, F6J84_14645.
- Propanoyl-CoA => (S)-Methylmalonyl-CoA. ATP + Propanoyl-CoA + HCO3- <=> ADP + Orthophosphate + (S)-Methylmalonyl-CoA (R01859, EC 6.4.1.3). Catalysed by acetyl-CoA/propionyl-CoA/long-chain acyl-CoA carboxylase, biotin carboxylase, biotin carboxyl carrier protein: F6J84_01630, F6J84_11485; propionyl-CoA/long-chain acyl-CoA carboxylase carboxyl transferase subunit: F6J84_11450.
- 2-Phosphoglycolate => Glycolate. 2-Phosphoglycolate + H2O <=> Glycolate + Orthophosphate (R01334, EC 3.1.3.18). Catalysed by phosphoglycolate phosphatase: F6J84_00150.
- Glycolate + Oxygen <=> Glyoxylate + Hydrogen peroxide (R00475, EC 1.1.3.15). Catalysed by glycolate dehydrogenase FAD-linked subunit: F6J84_11835.
- Glycine => L-Serine. 5,10-Methylenetetrahydrofolate + Glycine + H2O <=> Tetrahydrofolate + L-Serine (R00945, EC 2.1.2.1). Catalysed by glycine hydroxymethyltransferase: F6J84_11820.
- Glycine => Ammonia. Glycine + Tetrahydrofolate + NAD+ <=> 5,10-Methylenetetrahydrofolate + Ammonia + CO2 + NADH + H+ (R01221, EC 1.4.1.27). Catalysed by glycine cleavage system P protein (glycine dehydrogenase): gcvP (F6J84_05555); dihydrolipoyl dehydrogenase: lpdA (F6J84_08275), lpdA (F6J84_09570); glycine cleavage system T protein (aminomethyltransferase): F6J84_05545; glycine cleavage system H protein: gcvH (F6J84_05550).
- 2-Oxoglutarate + Glyoxylate => 2-Hydroxy-3-oxoadipate. 2-Hydroxy-3-oxoadipate + CO2 <=> 2-Oxoglutarate + Glyoxylate (R00474, EC 2.2.1.5). Catalysed by multifunctional 2-oxoglutarate metabolism enzyme: F6J84_10980.
- Glycolate => Glyoxylate. Glycolate + Acceptor <=> Glyoxylate + Reduced acceptor (R00476, EC 1.1.99.14). Catalysed by glycolate dehydrogenase FAD-linked subunit: F6J84_11835.
- L-Glutamate => L-Glutamine. ATP + L-Glutamate + Ammonia <=> ADP + Orthophosphate + L-Glutamine (R00253, EC 6.3.1.2). Catalysed by glutamine synthetase: F6J84_01265, glnA (F6J84_08300), glnA (F6J84_08335).
- D-Glycerate => 2-Phospho-D-glycerate. D-Glycerate + ATP <=> 2-Phospho-D-glycerate + ADP (R08572, EC 2.7.1.165). Catalysed by glycerate 2-kinase: F6J84_05110.
- Acetate => Acetyl-CoA. ATP + Acetate + CoA <=> AMP + Diphosphate + Acetyl-CoA (R00235, EC 6.2.1.1). Catalysed by acetyl-CoA synthetase: acs (F6J84_03790), acs (F6J84_04665).
- N-Formylderivatives => Formate. 10-Formyltetrahydrofolate + H2O <=> Formate + Tetrahydrofolate (R00944, EC 3.5.1.10). Catalysed by formyltetrahydrofolate deformylase: purU (F6J84_14235).

This pathway is Glyoxylate and dicarboxylate metabolism - Microbacterium caowuchunii.
KEGG pathway mcaw00630
Class: Metabolism > Carbohydrate metabolism

## Modules complete in this genome
- Glycine cleavage system (M00621)
